L-methionine biosynthesis via de novo pathway in Molossus molossus

Class: Amino-acid biosynthesis. Proteins placed by automatic annotation (unreviewed entries).

Sub-pathway: L-methionine from L-homocysteine (BhmT route)
Step 1 of 1: betaine--homocysteine S-methyltransferase (EC 2.1.1.5). Genes: HJG59_001481 (A0A7J8IW37)
  L-homocysteine + glycine betaine = N,N-dimethylglycine + L-methionine [RHEA:22336]

Sub-pathway: L-methionine from L-homocysteine (MetH route)
Step 1 of 1: methionine synthase (EC 2.1.1.13). Genes: HJG59_012615 (A0A7J8BME7)
  (6S)-5-methyl-5,6,7,8-tetrahydrofolate + L-homocysteine = (6S)-5,6,7,8-tetrahydrofolate + L-methionine [RHEA:11172]
